Organism: Collimonas fungivorans Ter331. Proteins placed by automatic annotation (unreviewed entries).

Sub-pathway: acetoacetate from (S)-3-hydroxy-3-methylglutaryl-CoA
Step 1 of 1: hydroxymethylglutaryl-CoA lyase (EC 4.1.3.4). Genes: CFU_4249 (G0AEE0)
  (3S)-3-hydroxy-3-methylglutaryl-CoA = acetoacetate + acetyl-CoA [RHEA:24404]

Pathway: (S)-3-hydroxy-3-methylglutaryl-CoA degradation (metabolic intermediate metabolism) in Collimonas fungivorans Ter331.
